Glycerolipid metabolism in Lachancea fermentati (part 3 of 4)
Subsystem of ecModel_batch (Yeast-Species-GEMs, ec_Lachancea_fermentati_GEM), a genome-scale metabolic model of Lachancea fermentati. It holds 443 reactions and 28 genes.

210. PC (1-16:0, 2-18:1) diacylglycerol (1-16:1, 2-18:1) acyltransferase, ER membrane (reversible) (r_2992_REV), EC 2.3.1.158
   triglyceride (1-16:1, 2-18:1, 3-18:1) + 1-acylglycerophosphocholine (16:0) → diglyceride (1-16:1, 2-18:1) + phosphatidylcholine (1-16:0, 2-18:1)  (endoplasmic reticulum membrane)
   Genes: LRO1 [A0A1G4M916_LACFM]

211. PC (1-16:0, 2-16:1) diacylglycerol (1-16:1, 2-18:1) acyltransferase, ER membrane (r_2988), EC 2.3.1.158
   diglyceride (1-16:1, 2-18:1) + phosphatidylcholine (1-16:0, 2-16:1) → triglyceride (1-16:1, 2-18:1, 3-16:1) + 1-acylglycerophosphocholine (16:0)  (endoplasmic reticulum membrane)
   Genes: LRO1 [A0A1G4M916_LACFM]

212. PC (1-18:0, 2-16:1) diacylglycerol (1-16:1, 2-18:1) acyltransferase, ER membrane (reversible) (r_2990_REV), EC 2.3.1.158
   triglyceride (1-16:1, 2-18:1, 3-16:1) + 1-acylglycerophosphocholine (18:0) → diglyceride (1-16:1, 2-18:1) + phosphatidylcholine (1-18:0, 2-16:1)  (endoplasmic reticulum membrane)
   Genes: LRO1 [A0A1G4M916_LACFM]

213. PC (1-16:1, 2-16:1) diacylglycerol (1-16:1, 2-18:1) acyltransferase, ER membrane (r_2989), EC 2.3.1.158
   diglyceride (1-16:1, 2-18:1) + phosphatidylcholine (1-16:1, 2-16:1) → triglyceride (1-16:1, 2-18:1, 3-16:1) + 1-acylglycerophosphocholine (16:1)  (endoplasmic reticulum membrane)
   Genes: LRO1 [A0A1G4M916_LACFM]

214. PC (1-18:1, 2-16:1) diacylglycerol (1-16:1, 2-18:1) acyltransferase, ER membrane (reversible) (r_2991_REV), EC 2.3.1.158
   triglyceride (1-16:1, 2-18:1, 3-16:1) + 1-acylglycerophosphocholine (18:1) → diglyceride (1-16:1, 2-18:1) + phosphatidylcholine (1-18:1, 2-16:1)  (endoplasmic reticulum membrane)
   Genes: LRO1 [A0A1G4M916_LACFM]

215. PC (1-18:0, 2-16:1) diacylglycerol (1-16:1, 2-18:1) acyltransferase, ER membrane (r_2990), EC 2.3.1.158
   diglyceride (1-16:1, 2-18:1) + phosphatidylcholine (1-18:0, 2-16:1) → triglyceride (1-16:1, 2-18:1, 3-16:1) + 1-acylglycerophosphocholine (18:0)  (endoplasmic reticulum membrane)
   Genes: LRO1 [A0A1G4M916_LACFM]

216. PC (1-18:0, 2-18:1) diacylglycerol (1-16:1, 2-18:1) acyltransferase, ER membrane (reversible) (r_2994_REV), EC 2.3.1.158
   triglyceride (1-16:1, 2-18:1, 3-18:1) + 1-acylglycerophosphocholine (18:0) → diglyceride (1-16:1, 2-18:1) + phosphatidylcholine (1-18:0, 2-18:1)  (endoplasmic reticulum membrane)
   Genes: LRO1 [A0A1G4M916_LACFM]

217. PC (1-18:1, 2-16:1) diacylglycerol (1-16:1, 2-18:1) acyltransferase, ER membrane (r_2991), EC 2.3.1.158
   diglyceride (1-16:1, 2-18:1) + phosphatidylcholine (1-18:1, 2-16:1) → triglyceride (1-16:1, 2-18:1, 3-16:1) + 1-acylglycerophosphocholine (18:1)  (endoplasmic reticulum membrane)
   Genes: LRO1 [A0A1G4M916_LACFM]

218. PC (1-18:1, 2-18:1) diacylglycerol (1-16:1, 2-18:1) acyltransferase, ER membrane (reversible) (r_2995_REV), EC 2.3.1.158
   triglyceride (1-16:1, 2-18:1, 3-18:1) + 1-acylglycerophosphocholine (18:1) → diglyceride (1-16:1, 2-18:1) + phosphatidylcholine (1-18:1, 2-18:1)  (endoplasmic reticulum membrane)
   Genes: LRO1 [A0A1G4M916_LACFM]

219. PC (1-16:0, 2-18:1) diacylglycerol (1-16:1, 2-18:1) acyltransferase, ER membrane (r_2992), EC 2.3.1.158
   diglyceride (1-16:1, 2-18:1) + phosphatidylcholine (1-16:0, 2-18:1) → triglyceride (1-16:1, 2-18:1, 3-18:1) + 1-acylglycerophosphocholine (16:0)  (endoplasmic reticulum membrane)
   Genes: LRO1 [A0A1G4M916_LACFM]

220. PC (1-16:1, 2-18:1) diacylglycerol (1-16:1, 2-18:1) acyltransferase, ER membrane (reversible) (r_2993_REV), EC 2.3.1.158
   triglyceride (1-16:1, 2-18:1, 3-18:1) + 1-acylglycerophosphocholine (16:1) → diglyceride (1-16:1, 2-18:1) + phosphatidylcholine (1-16:1, 2-18:1)  (endoplasmic reticulum membrane)
   Genes: LRO1 [A0A1G4M916_LACFM]

221. PC (1-16:1, 2-18:1) diacylglycerol (1-16:1, 2-18:1) acyltransferase, ER membrane (r_2993), EC 2.3.1.158
   diglyceride (1-16:1, 2-18:1) + phosphatidylcholine (1-16:1, 2-18:1) → triglyceride (1-16:1, 2-18:1, 3-18:1) + 1-acylglycerophosphocholine (16:1)  (endoplasmic reticulum membrane)
   Genes: LRO1 [A0A1G4M916_LACFM]

222. PC (1-16:1, 2-16:1) diacylglycerol (1-18:0, 2-18:1) acyltransferase, ER membrane (reversible) (r_2997_REV), EC 2.3.1.158
   triglyceride (1-18:0, 2-18:1, 3-16:1) + 1-acylglycerophosphocholine (16:1) → diglyceride (1-18:0, 2-18:1) + phosphatidylcholine (1-16:1, 2-16:1)  (endoplasmic reticulum membrane)
   Genes: LRO1 [A0A1G4M916_LACFM]

223. diacylglycerol acyltransferase (1-18:0, 2-18:1, 3-16:0), ER membrane (r_2373), EC 2.3.1.20, 2.3.1.22, 2.3.1.26
   palmitoyl-CoA + diglyceride (1-18:0, 2-18:1) → CoA + triglyceride (1-18:0, 2-18:1, 3-16:0)  (endoplasmic reticulum membrane)
   Genes: ARE1 [YCR048W] or ARE2 [A0A1G4M8Z6_LACFM]

224. diacylglycerol acyltransferase (1-18:0, 2-18:1, 3-16:1), ER membrane (r_2381), EC 2.3.1.20, 2.3.1.22, 2.3.1.26
   palmitoleoyl-CoA(4-) + diglyceride (1-18:0, 2-18:1) → CoA + triglyceride (1-18:0, 2-18:1, 3-16:1)  (endoplasmic reticulum membrane)
   Genes: ARE1 [YCR048W] or ARE2 [A0A1G4M8Z6_LACFM]

225. PE (1-16:0, 2-16:1) diacylglycerol (1-18:0, 2-18:1) acyltransferase, ER membrane (reversible) (r_2932_REV), EC 2.3.1.158
   triglyceride (1-18:0, 2-18:1, 3-16:1) + 1-acylglycerophosphoethanolamine (16:0) → diglyceride (1-18:0, 2-18:1) + phosphatidylethanolamine (1-16:0, 2-16:1)  (endoplasmic reticulum membrane)
   Genes: LRO1 [A0A1G4M916_LACFM]

226. diacylglycerol acyltransferase (1-18:0, 2-18:1, 3-18:0), ER membrane (r_2389), EC 2.3.1.20, 2.3.1.22, 2.3.1.26
   stearoyl-CoA + diglyceride (1-18:0, 2-18:1) → CoA + triglyceride (1-18:0, 2-18:1, 3-18:0)  (endoplasmic reticulum membrane)
   Genes: ARE1 [YCR048W] or ARE2 [A0A1G4M8Z6_LACFM]

227. diacylglycerol acyltransferase (1-18:0, 2-18:1, 3-18:1), ER membrane (r_2397), EC 2.3.1.20, 2.3.1.22, 2.3.1.26
   oleoyl-CoA + diglyceride (1-18:0, 2-18:1) → CoA + triglyceride (1-18:0, 2-18:1, 3-18:1)  (endoplasmic reticulum membrane)
   Genes: ARE1 [YCR048W] or ARE2 [A0A1G4M8Z6_LACFM]

228. PE (1-16:0, 2-18:1) diacylglycerol (1-18:0, 2-18:1) acyltransferase, ER membrane (reversible) (r_2936_REV), EC 2.3.1.158
   triglyceride (1-18:0, 2-18:1, 3-18:1) + 1-acylglycerophosphoethanolamine (16:0) → diglyceride (1-18:0, 2-18:1) + phosphatidylethanolamine (1-16:0, 2-18:1)  (endoplasmic reticulum membrane)
   Genes: LRO1 [A0A1G4M916_LACFM]

229. PE (1-16:0, 2-16:1) diacylglycerol (1-18:0, 2-18:1) acyltransferase, ER membrane (r_2932), EC 2.3.1.158
   diglyceride (1-18:0, 2-18:1) + phosphatidylethanolamine (1-16:0, 2-16:1) → triglyceride (1-18:0, 2-18:1, 3-16:1) + 1-acylglycerophosphoethanolamine (16:0)  (endoplasmic reticulum membrane)
   Genes: LRO1 [A0A1G4M916_LACFM]

230. PE (1-16:1, 2-16:1) diacylglycerol (1-18:0, 2-18:1) acyltransferase, ER membrane (reversible) (r_2933_REV), EC 2.3.1.158
   triglyceride (1-18:0, 2-18:1, 3-16:1) + 1-acylglycerophosphoethanolamine (16:1) → diglyceride (1-18:0, 2-18:1) + phosphatidylethanolamine (1-16:1, 2-16:1)  (endoplasmic reticulum membrane)
   Genes: LRO1 [A0A1G4M916_LACFM]

231. PE (1-16:1, 2-16:1) diacylglycerol (1-18:0, 2-18:1) acyltransferase, ER membrane (r_2933), EC 2.3.1.158
   diglyceride (1-18:0, 2-18:1) + phosphatidylethanolamine (1-16:1, 2-16:1) → triglyceride (1-18:0, 2-18:1, 3-16:1) + 1-acylglycerophosphoethanolamine (16:1)  (endoplasmic reticulum membrane)
   Genes: LRO1 [A0A1G4M916_LACFM]

232. PE (1-18:0, 2-16:1) diacylglycerol (1-18:0, 2-18:1) acyltransferase, ER membrane (reversible) (r_2934_REV), EC 2.3.1.158
   triglyceride (1-18:0, 2-18:1, 3-16:1) + 1-acylglycerophosphoethanolamine (18:0) → diglyceride (1-18:0, 2-18:1) + phosphatidylethanolamine (1-18:0, 2-16:1)  (endoplasmic reticulum membrane)
   Genes: LRO1 [A0A1G4M916_LACFM]

233. PE (1-18:0, 2-16:1) diacylglycerol (1-18:0, 2-18:1) acyltransferase, ER membrane (r_2934), EC 2.3.1.158
   diglyceride (1-18:0, 2-18:1) + phosphatidylethanolamine (1-18:0, 2-16:1) → triglyceride (1-18:0, 2-18:1, 3-16:1) + 1-acylglycerophosphoethanolamine (18:0)  (endoplasmic reticulum membrane)
   Genes: LRO1 [A0A1G4M916_LACFM]

234. PE (1-18:1, 2-16:1) diacylglycerol (1-18:0, 2-18:1) acyltransferase, ER membrane (reversible) (r_2935_REV), EC 2.3.1.158
   triglyceride (1-18:0, 2-18:1, 3-16:1) + 1-acylglycerophosphoethanolamine (18:1) → diglyceride (1-18:0, 2-18:1) + phosphatidylethanolamine (1-18:1, 2-16:1)  (endoplasmic reticulum membrane)
   Genes: LRO1 [A0A1G4M916_LACFM]

235. PE (1-18:1, 2-16:1) diacylglycerol (1-18:0, 2-18:1) acyltransferase, ER membrane (r_2935), EC 2.3.1.158
   diglyceride (1-18:0, 2-18:1) + phosphatidylethanolamine (1-18:1, 2-16:1) → triglyceride (1-18:0, 2-18:1, 3-16:1) + 1-acylglycerophosphoethanolamine (18:1)  (endoplasmic reticulum membrane)
   Genes: LRO1 [A0A1G4M916_LACFM]

236. PC (1-16:0, 2-16:1) diacylglycerol (1-18:0, 2-18:1) acyltransferase, ER membrane (reversible) (r_2996_REV), EC 2.3.1.158
   triglyceride (1-18:0, 2-18:1, 3-16:1) + 1-acylglycerophosphocholine (16:0) → diglyceride (1-18:0, 2-18:1) + phosphatidylcholine (1-16:0, 2-16:1)  (endoplasmic reticulum membrane)
   Genes: LRO1 [A0A1G4M916_LACFM]

237. PE (1-16:0, 2-18:1) diacylglycerol (1-18:0, 2-18:1) acyltransferase, ER membrane (r_2936), EC 2.3.1.158
   diglyceride (1-18:0, 2-18:1) + phosphatidylethanolamine (1-16:0, 2-18:1) → triglyceride (1-18:0, 2-18:1, 3-18:1) + 1-acylglycerophosphoethanolamine (16:0)  (endoplasmic reticulum membrane)
   Genes: LRO1 [A0A1G4M916_LACFM]

238. PE (1-16:1, 2-18:1) diacylglycerol (1-18:0, 2-18:1) acyltransferase, ER membrane (reversible) (r_2937_REV), EC 2.3.1.158
   triglyceride (1-18:0, 2-18:1, 3-18:1) + 1-acylglycerophosphoethanolamine (16:1) → diglyceride (1-18:0, 2-18:1) + phosphatidylethanolamine (1-16:1, 2-18:1)  (endoplasmic reticulum membrane)
   Genes: LRO1 [A0A1G4M916_LACFM]

239. PE (1-16:1, 2-18:1) diacylglycerol (1-18:0, 2-18:1) acyltransferase, ER membrane (r_2937), EC 2.3.1.158
   diglyceride (1-18:0, 2-18:1) + phosphatidylethanolamine (1-16:1, 2-18:1) → triglyceride (1-18:0, 2-18:1, 3-18:1) + 1-acylglycerophosphoethanolamine (16:1)  (endoplasmic reticulum membrane)
   Genes: LRO1 [A0A1G4M916_LACFM]

240. PE (1-18:0, 2-18:1) diacylglycerol (1-18:0, 2-18:1) acyltransferase, ER membrane (reversible) (r_2938_REV), EC 2.3.1.158
   triglyceride (1-18:0, 2-18:1, 3-18:1) + 1-acylglycerophosphoethanolamine (18:0) → diglyceride (1-18:0, 2-18:1) + phosphatidylethanolamine (1-18:0, 2-18:1)  (endoplasmic reticulum membrane)
   Genes: LRO1 [A0A1G4M916_LACFM]

241. PE (1-18:0, 2-18:1) diacylglycerol (1-18:0, 2-18:1) acyltransferase, ER membrane (r_2938), EC 2.3.1.158
   diglyceride (1-18:0, 2-18:1) + phosphatidylethanolamine (1-18:0, 2-18:1) → triglyceride (1-18:0, 2-18:1, 3-18:1) + 1-acylglycerophosphoethanolamine (18:0)  (endoplasmic reticulum membrane)
   Genes: LRO1 [A0A1G4M916_LACFM]

242. PE (1-18:1, 2-18:1) diacylglycerol (1-18:0, 2-18:1) acyltransferase, ER membrane (reversible) (r_2939_REV), EC 2.3.1.158
   triglyceride (1-18:0, 2-18:1, 3-18:1) + 1-acylglycerophosphoethanolamine (18:1) → diglyceride (1-18:0, 2-18:1) + phosphatidylethanolamine (1-18:1, 2-18:1)  (endoplasmic reticulum membrane)
   Genes: LRO1 [A0A1G4M916_LACFM]

243. PE (1-18:1, 2-18:1) diacylglycerol (1-18:0, 2-18:1) acyltransferase, ER membrane (r_2939), EC 2.3.1.158
   diglyceride (1-18:0, 2-18:1) + phosphatidylethanolamine (1-18:1, 2-18:1) → triglyceride (1-18:0, 2-18:1, 3-18:1) + 1-acylglycerophosphoethanolamine (18:1)  (endoplasmic reticulum membrane)
   Genes: LRO1 [A0A1G4M916_LACFM]

244. PC (1-16:0, 2-18:1) diacylglycerol (1-18:0, 2-18:1) acyltransferase, ER membrane (reversible) (r_3000_REV), EC 2.3.1.158
   triglyceride (1-18:0, 2-18:1, 3-18:1) + 1-acylglycerophosphocholine (16:0) → diglyceride (1-18:0, 2-18:1) + phosphatidylcholine (1-16:0, 2-18:1)  (endoplasmic reticulum membrane)
   Genes: LRO1 [A0A1G4M916_LACFM]

245. PC (1-16:0, 2-16:1) diacylglycerol (1-18:0, 2-18:1) acyltransferase, ER membrane (r_2996), EC 2.3.1.158
   diglyceride (1-18:0, 2-18:1) + phosphatidylcholine (1-16:0, 2-16:1) → triglyceride (1-18:0, 2-18:1, 3-16:1) + 1-acylglycerophosphocholine (16:0)  (endoplasmic reticulum membrane)
   Genes: LRO1 [A0A1G4M916_LACFM]

246. PC (1-18:0, 2-16:1) diacylglycerol (1-18:0, 2-18:1) acyltransferase, ER membrane (reversible) (r_2998_REV), EC 2.3.1.158
   triglyceride (1-18:0, 2-18:1, 3-16:1) + 1-acylglycerophosphocholine (18:0) → diglyceride (1-18:0, 2-18:1) + phosphatidylcholine (1-18:0, 2-16:1)  (endoplasmic reticulum membrane)
   Genes: LRO1 [A0A1G4M916_LACFM]

247. PC (1-16:1, 2-16:1) diacylglycerol (1-18:0, 2-18:1) acyltransferase, ER membrane (r_2997), EC 2.3.1.158
   diglyceride (1-18:0, 2-18:1) + phosphatidylcholine (1-16:1, 2-16:1) → triglyceride (1-18:0, 2-18:1, 3-16:1) + 1-acylglycerophosphocholine (16:1)  (endoplasmic reticulum membrane)
   Genes: LRO1 [A0A1G4M916_LACFM]

248. PC (1-18:1, 2-16:1) diacylglycerol (1-18:0, 2-18:1) acyltransferase, ER membrane (reversible) (r_2999_REV), EC 2.3.1.158
   triglyceride (1-18:0, 2-18:1, 3-16:1) + 1-acylglycerophosphocholine (18:1) → diglyceride (1-18:0, 2-18:1) + phosphatidylcholine (1-18:1, 2-16:1)  (endoplasmic reticulum membrane)
   Genes: LRO1 [A0A1G4M916_LACFM]

249. PC (1-18:0, 2-16:1) diacylglycerol (1-18:0, 2-18:1) acyltransferase, ER membrane (r_2998), EC 2.3.1.158
   diglyceride (1-18:0, 2-18:1) + phosphatidylcholine (1-18:0, 2-16:1) → triglyceride (1-18:0, 2-18:1, 3-16:1) + 1-acylglycerophosphocholine (18:0)  (endoplasmic reticulum membrane)
   Genes: LRO1 [A0A1G4M916_LACFM]

250. PC (1-18:0, 2-18:1) diacylglycerol (1-18:0, 2-18:1) acyltransferase, ER membrane (reversible) (r_3002_REV), EC 2.3.1.158
   triglyceride (1-18:0, 2-18:1, 3-18:1) + 1-acylglycerophosphocholine (18:0) → diglyceride (1-18:0, 2-18:1) + phosphatidylcholine (1-18:0, 2-18:1)  (endoplasmic reticulum membrane)
   Genes: LRO1 [A0A1G4M916_LACFM]

251. PC (1-18:1, 2-16:1) diacylglycerol (1-18:0, 2-18:1) acyltransferase, ER membrane (r_2999), EC 2.3.1.158
   diglyceride (1-18:0, 2-18:1) + phosphatidylcholine (1-18:1, 2-16:1) → triglyceride (1-18:0, 2-18:1, 3-16:1) + 1-acylglycerophosphocholine (18:1)  (endoplasmic reticulum membrane)
   Genes: LRO1 [A0A1G4M916_LACFM]

252. PC (1-18:1, 2-18:1) diacylglycerol (1-18:0, 2-18:1) acyltransferase, ER membrane (reversible) (r_3003_REV), EC 2.3.1.158
   triglyceride (1-18:0, 2-18:1, 3-18:1) + 1-acylglycerophosphocholine (18:1) → diglyceride (1-18:0, 2-18:1) + phosphatidylcholine (1-18:1, 2-18:1)  (endoplasmic reticulum membrane)
   Genes: LRO1 [A0A1G4M916_LACFM]

253. PC (1-16:0, 2-18:1) diacylglycerol (1-18:0, 2-18:1) acyltransferase, ER membrane (r_3000), EC 2.3.1.158
   diglyceride (1-18:0, 2-18:1) + phosphatidylcholine (1-16:0, 2-18:1) → triglyceride (1-18:0, 2-18:1, 3-18:1) + 1-acylglycerophosphocholine (16:0)  (endoplasmic reticulum membrane)
   Genes: LRO1 [A0A1G4M916_LACFM]

254. PC (1-16:1, 2-18:1) diacylglycerol (1-18:0, 2-18:1) acyltransferase, ER membrane (reversible) (r_3001_REV), EC 2.3.1.158
   triglyceride (1-18:0, 2-18:1, 3-18:1) + 1-acylglycerophosphocholine (16:1) → diglyceride (1-18:0, 2-18:1) + phosphatidylcholine (1-16:1, 2-18:1)  (endoplasmic reticulum membrane)
   Genes: LRO1 [A0A1G4M916_LACFM]

255. PC (1-16:1, 2-18:1) diacylglycerol (1-18:0, 2-18:1) acyltransferase, ER membrane (r_3001), EC 2.3.1.158
   diglyceride (1-18:0, 2-18:1) + phosphatidylcholine (1-16:1, 2-18:1) → triglyceride (1-18:0, 2-18:1, 3-18:1) + 1-acylglycerophosphocholine (16:1)  (endoplasmic reticulum membrane)
   Genes: LRO1 [A0A1G4M916_LACFM]

256. PC (1-16:1, 2-16:1) diacylglycerol (1-18:1, 2-18:1) acyltransferase, ER membrane (reversible) (r_3005_REV), EC 2.3.1.158
   triglyceride (1-18:1, 2-18:1, 3-16:1) + 1-acylglycerophosphocholine (16:1) → diglyceride (1-18:1, 2-18:1) + phosphatidylcholine (1-16:1, 2-16:1)  (endoplasmic reticulum membrane)
   Genes: LRO1 [A0A1G4M916_LACFM]

257. diacylglycerol acyltransferase (1-18:1, 2-18:1, 3-16:0), ER membrane (r_2375), EC 2.3.1.20, 2.3.1.22, 2.3.1.26
   palmitoyl-CoA + diglyceride (1-18:1, 2-18:1) → CoA + triglyceride (1-18:1, 2-18:1, 3-16:0)  (endoplasmic reticulum membrane)
   Genes: ARE1 [YCR048W] or ARE2 [A0A1G4M8Z6_LACFM]

258. diacylglycerol acyltransferase (1-18:1, 2-18:1, 3-16:1), ER membrane (r_2383), EC 2.3.1.20, 2.3.1.22, 2.3.1.26
   palmitoleoyl-CoA(4-) + diglyceride (1-18:1, 2-18:1) → CoA + triglyceride (1-18:1, 2-18:1, 3-16:1)  (endoplasmic reticulum membrane)
   Genes: ARE1 [YCR048W] or ARE2 [A0A1G4M8Z6_LACFM]

259. PE (1-16:0, 2-16:1) diacylglycerol (1-18:1, 2-18:1) acyltransferase, ER membrane (reversible) (r_2940_REV), EC 2.3.1.158
   triglyceride (1-18:1, 2-18:1, 3-16:1) + 1-acylglycerophosphoethanolamine (16:0) → diglyceride (1-18:1, 2-18:1) + phosphatidylethanolamine (1-16:0, 2-16:1)  (endoplasmic reticulum membrane)
   Genes: LRO1 [A0A1G4M916_LACFM]

260. diacylglycerol acyltransferase (1-18:1, 2-18:1, 3-18:0), ER membrane (r_2391), EC 2.3.1.20, 2.3.1.22, 2.3.1.26
   stearoyl-CoA + diglyceride (1-18:1, 2-18:1) → CoA + triglyceride (1-18:1, 2-18:1, 3-18:0)  (endoplasmic reticulum membrane)
   Genes: ARE1 [YCR048W] or ARE2 [A0A1G4M8Z6_LACFM]

261. diacylglycerol acyltransferase (1-18:1, 2-18:1, 3-18:1), ER membrane (r_2399), EC 2.3.1.20, 2.3.1.22, 2.3.1.26
   oleoyl-CoA + diglyceride (1-18:1, 2-18:1) → CoA + triglyceride (1-18:1, 2-18:1, 3-18:1)  (endoplasmic reticulum membrane)
   Genes: ARE1 [YCR048W] or ARE2 [A0A1G4M8Z6_LACFM]

262. PE (1-16:0, 2-18:1) diacylglycerol (1-18:1, 2-18:1) acyltransferase, ER membrane (reversible) (r_2944_REV), EC 2.3.1.158
   triglyceride (1-18:1, 2-18:1, 3-18:1) + 1-acylglycerophosphoethanolamine (16:0) → diglyceride (1-18:1, 2-18:1) + phosphatidylethanolamine (1-16:0, 2-18:1)  (endoplasmic reticulum membrane)
   Genes: LRO1 [A0A1G4M916_LACFM]

263. PE (1-16:0, 2-16:1) diacylglycerol (1-18:1, 2-18:1) acyltransferase, ER membrane (r_2940), EC 2.3.1.158
   diglyceride (1-18:1, 2-18:1) + phosphatidylethanolamine (1-16:0, 2-16:1) → triglyceride (1-18:1, 2-18:1, 3-16:1) + 1-acylglycerophosphoethanolamine (16:0)  (endoplasmic reticulum membrane)
   Genes: LRO1 [A0A1G4M916_LACFM]

264. PE (1-16:1, 2-16:1) diacylglycerol (1-18:1, 2-18:1) acyltransferase, ER membrane (reversible) (r_2941_REV), EC 2.3.1.158
   triglyceride (1-18:1, 2-18:1, 3-16:1) + 1-acylglycerophosphoethanolamine (16:1) → diglyceride (1-18:1, 2-18:1) + phosphatidylethanolamine (1-16:1, 2-16:1)  (endoplasmic reticulum membrane)
   Genes: LRO1 [A0A1G4M916_LACFM]

265. PE (1-16:1, 2-16:1) diacylglycerol (1-18:1, 2-18:1) acyltransferase, ER membrane (r_2941), EC 2.3.1.158
   diglyceride (1-18:1, 2-18:1) + phosphatidylethanolamine (1-16:1, 2-16:1) → triglyceride (1-18:1, 2-18:1, 3-16:1) + 1-acylglycerophosphoethanolamine (16:1)  (endoplasmic reticulum membrane)
   Genes: LRO1 [A0A1G4M916_LACFM]

266. PE (1-18:0, 2-16:1) diacylglycerol (1-18:1, 2-18:1) acyltransferase, ER membrane (reversible) (r_2942_REV), EC 2.3.1.158
   triglyceride (1-18:1, 2-18:1, 3-16:1) + 1-acylglycerophosphoethanolamine (18:0) → diglyceride (1-18:1, 2-18:1) + phosphatidylethanolamine (1-18:0, 2-16:1)  (endoplasmic reticulum membrane)
   Genes: LRO1 [A0A1G4M916_LACFM]

267. PE (1-18:0, 2-16:1) diacylglycerol (1-18:1, 2-18:1) acyltransferase, ER membrane (r_2942), EC 2.3.1.158
   diglyceride (1-18:1, 2-18:1) + phosphatidylethanolamine (1-18:0, 2-16:1) → triglyceride (1-18:1, 2-18:1, 3-16:1) + 1-acylglycerophosphoethanolamine (18:0)  (endoplasmic reticulum membrane)
   Genes: LRO1 [A0A1G4M916_LACFM]

268. PE (1-18:1, 2-16:1) diacylglycerol (1-18:1, 2-18:1) acyltransferase, ER membrane (reversible) (r_2943_REV), EC 2.3.1.158
   triglyceride (1-18:1, 2-18:1, 3-16:1) + 1-acylglycerophosphoethanolamine (18:1) → diglyceride (1-18:1, 2-18:1) + phosphatidylethanolamine (1-18:1, 2-16:1)  (endoplasmic reticulum membrane)
   Genes: LRO1 [A0A1G4M916_LACFM]

269. PE (1-18:1, 2-16:1) diacylglycerol (1-18:1, 2-18:1) acyltransferase, ER membrane (r_2943), EC 2.3.1.158
   diglyceride (1-18:1, 2-18:1) + phosphatidylethanolamine (1-18:1, 2-16:1) → triglyceride (1-18:1, 2-18:1, 3-16:1) + 1-acylglycerophosphoethanolamine (18:1)  (endoplasmic reticulum membrane)
   Genes: LRO1 [A0A1G4M916_LACFM]

270. PC (1-16:0, 2-16:1) diacylglycerol (1-18:1, 2-18:1) acyltransferase, ER membrane (reversible) (r_3004_REV), EC 2.3.1.158
   triglyceride (1-18:1, 2-18:1, 3-16:1) + 1-acylglycerophosphocholine (16:0) → diglyceride (1-18:1, 2-18:1) + phosphatidylcholine (1-16:0, 2-16:1)  (endoplasmic reticulum membrane)
   Genes: LRO1 [A0A1G4M916_LACFM]

271. PE (1-16:0, 2-18:1) diacylglycerol (1-18:1, 2-18:1) acyltransferase, ER membrane (r_2944), EC 2.3.1.158
   diglyceride (1-18:1, 2-18:1) + phosphatidylethanolamine (1-16:0, 2-18:1) → triglyceride (1-18:1, 2-18:1, 3-18:1) + 1-acylglycerophosphoethanolamine (16:0)  (endoplasmic reticulum membrane)
   Genes: LRO1 [A0A1G4M916_LACFM]

272. PE (1-16:1, 2-18:1) diacylglycerol (1-18:1, 2-18:1) acyltransferase, ER membrane (reversible) (r_2945_REV), EC 2.3.1.158
   triglyceride (1-18:1, 2-18:1, 3-18:1) + 1-acylglycerophosphoethanolamine (16:1) → diglyceride (1-18:1, 2-18:1) + phosphatidylethanolamine (1-16:1, 2-18:1)  (endoplasmic reticulum membrane)
   Genes: LRO1 [A0A1G4M916_LACFM]

273. PE (1-16:1, 2-18:1) diacylglycerol (1-18:1, 2-18:1) acyltransferase, ER membrane (r_2945), EC 2.3.1.158
   diglyceride (1-18:1, 2-18:1) + phosphatidylethanolamine (1-16:1, 2-18:1) → triglyceride (1-18:1, 2-18:1, 3-18:1) + 1-acylglycerophosphoethanolamine (16:1)  (endoplasmic reticulum membrane)
   Genes: LRO1 [A0A1G4M916_LACFM]

274. PE (1-18:0, 2-18:1) diacylglycerol (1-18:1, 2-18:1) acyltransferase, ER membrane (reversible) (r_2946_REV), EC 2.3.1.158
   triglyceride (1-18:1, 2-18:1, 3-18:1) + 1-acylglycerophosphoethanolamine (18:0) → diglyceride (1-18:1, 2-18:1) + phosphatidylethanolamine (1-18:0, 2-18:1)  (endoplasmic reticulum membrane)
   Genes: LRO1 [A0A1G4M916_LACFM]

275. PE (1-18:0, 2-18:1) diacylglycerol (1-18:1, 2-18:1) acyltransferase, ER membrane (r_2946), EC 2.3.1.158
   diglyceride (1-18:1, 2-18:1) + phosphatidylethanolamine (1-18:0, 2-18:1) → triglyceride (1-18:1, 2-18:1, 3-18:1) + 1-acylglycerophosphoethanolamine (18:0)  (endoplasmic reticulum membrane)
   Genes: LRO1 [A0A1G4M916_LACFM]

276. PE (1-18:1, 2-18:1) diacylglycerol (1-18:1, 2-18:1) acyltransferase, ER membrane (reversible) (r_2947_REV), EC 2.3.1.158
   triglyceride (1-18:1, 2-18:1, 3-18:1) + 1-acylglycerophosphoethanolamine (18:1) → diglyceride (1-18:1, 2-18:1) + phosphatidylethanolamine (1-18:1, 2-18:1)  (endoplasmic reticulum membrane)
   Genes: LRO1 [A0A1G4M916_LACFM]

277. PE (1-18:1, 2-18:1) diacylglycerol (1-18:1, 2-18:1) acyltransferase, ER membrane (r_2947), EC 2.3.1.158
   diglyceride (1-18:1, 2-18:1) + phosphatidylethanolamine (1-18:1, 2-18:1) → triglyceride (1-18:1, 2-18:1, 3-18:1) + 1-acylglycerophosphoethanolamine (18:1)  (endoplasmic reticulum membrane)
   Genes: LRO1 [A0A1G4M916_LACFM]

278. PC (1-16:0, 2-18:1) diacylglycerol (1-18:1, 2-18:1) acyltransferase, ER membrane (reversible) (r_3008_REV), EC 2.3.1.158
   triglyceride (1-18:1, 2-18:1, 3-18:1) + 1-acylglycerophosphocholine (16:0) → diglyceride (1-18:1, 2-18:1) + phosphatidylcholine (1-16:0, 2-18:1)  (endoplasmic reticulum membrane)
   Genes: LRO1 [A0A1G4M916_LACFM]

279. PC (1-16:0, 2-16:1) diacylglycerol (1-18:1, 2-18:1) acyltransferase, ER membrane (r_3004), EC 2.3.1.158
   diglyceride (1-18:1, 2-18:1) + phosphatidylcholine (1-16:0, 2-16:1) → triglyceride (1-18:1, 2-18:1, 3-16:1) + 1-acylglycerophosphocholine (16:0)  (endoplasmic reticulum membrane)
   Genes: LRO1 [A0A1G4M916_LACFM]

280. PC (1-18:0, 2-16:1) diacylglycerol (1-18:1, 2-18:1) acyltransferase, ER membrane (reversible) (r_3006_REV), EC 2.3.1.158
   triglyceride (1-18:1, 2-18:1, 3-16:1) + 1-acylglycerophosphocholine (18:0) → diglyceride (1-18:1, 2-18:1) + phosphatidylcholine (1-18:0, 2-16:1)  (endoplasmic reticulum membrane)
   Genes: LRO1 [A0A1G4M916_LACFM]

281. PC (1-16:1, 2-16:1) diacylglycerol (1-18:1, 2-18:1) acyltransferase, ER membrane (r_3005), EC 2.3.1.158
   diglyceride (1-18:1, 2-18:1) + phosphatidylcholine (1-16:1, 2-16:1) → triglyceride (1-18:1, 2-18:1, 3-16:1) + 1-acylglycerophosphocholine (16:1)  (endoplasmic reticulum membrane)
   Genes: LRO1 [A0A1G4M916_LACFM]

282. PC (1-18:1, 2-16:1) diacylglycerol (1-18:1, 2-18:1) acyltransferase, ER membrane (reversible) (r_3007_REV), EC 2.3.1.158
   triglyceride (1-18:1, 2-18:1, 3-16:1) + 1-acylglycerophosphocholine (18:1) → diglyceride (1-18:1, 2-18:1) + phosphatidylcholine (1-18:1, 2-16:1)  (endoplasmic reticulum membrane)
   Genes: LRO1 [A0A1G4M916_LACFM]

283. PC (1-18:0, 2-16:1) diacylglycerol (1-18:1, 2-18:1) acyltransferase, ER membrane (r_3006), EC 2.3.1.158
   diglyceride (1-18:1, 2-18:1) + phosphatidylcholine (1-18:0, 2-16:1) → triglyceride (1-18:1, 2-18:1, 3-16:1) + 1-acylglycerophosphocholine (18:0)  (endoplasmic reticulum membrane)
   Genes: LRO1 [A0A1G4M916_LACFM]

284. PC (1-18:0, 2-18:1) diacylglycerol (1-18:1, 2-18:1) acyltransferase, ER membrane (reversible) (r_3010_REV), EC 2.3.1.158
   triglyceride (1-18:1, 2-18:1, 3-18:1) + 1-acylglycerophosphocholine (18:0) → diglyceride (1-18:1, 2-18:1) + phosphatidylcholine (1-18:0, 2-18:1)  (endoplasmic reticulum membrane)
   Genes: LRO1 [A0A1G4M916_LACFM]

285. PC (1-18:1, 2-16:1) diacylglycerol (1-18:1, 2-18:1) acyltransferase, ER membrane (r_3007), EC 2.3.1.158
   diglyceride (1-18:1, 2-18:1) + phosphatidylcholine (1-18:1, 2-16:1) → triglyceride (1-18:1, 2-18:1, 3-16:1) + 1-acylglycerophosphocholine (18:1)  (endoplasmic reticulum membrane)
   Genes: LRO1 [A0A1G4M916_LACFM]

286. PC (1-18:1, 2-18:1) diacylglycerol (1-18:1, 2-18:1) acyltransferase, ER membrane (reversible) (r_3011_REV), EC 2.3.1.158
   triglyceride (1-18:1, 2-18:1, 3-18:1) + 1-acylglycerophosphocholine (18:1) → diglyceride (1-18:1, 2-18:1) + phosphatidylcholine (1-18:1, 2-18:1)  (endoplasmic reticulum membrane)
   Genes: LRO1 [A0A1G4M916_LACFM]

287. PC (1-16:0, 2-18:1) diacylglycerol (1-18:1, 2-18:1) acyltransferase, ER membrane (r_3008), EC 2.3.1.158
   diglyceride (1-18:1, 2-18:1) + phosphatidylcholine (1-16:0, 2-18:1) → triglyceride (1-18:1, 2-18:1, 3-18:1) + 1-acylglycerophosphocholine (16:0)  (endoplasmic reticulum membrane)
   Genes: LRO1 [A0A1G4M916_LACFM]

288. PC (1-16:1, 2-18:1) diacylglycerol (1-18:1, 2-18:1) acyltransferase, ER membrane (reversible) (r_3009_REV), EC 2.3.1.158
   triglyceride (1-18:1, 2-18:1, 3-18:1) + 1-acylglycerophosphocholine (16:1) → diglyceride (1-18:1, 2-18:1) + phosphatidylcholine (1-16:1, 2-18:1)  (endoplasmic reticulum membrane)
   Genes: LRO1 [A0A1G4M916_LACFM]

289. PC (1-16:1, 2-18:1) diacylglycerol (1-18:1, 2-18:1) acyltransferase, ER membrane (r_3009), EC 2.3.1.158
   diglyceride (1-18:1, 2-18:1) + phosphatidylcholine (1-16:1, 2-18:1) → triglyceride (1-18:1, 2-18:1, 3-18:1) + 1-acylglycerophosphocholine (16:1)  (endoplasmic reticulum membrane)
   Genes: LRO1 [A0A1G4M916_LACFM]

290. PC (1-18:0, 2-18:1) diacylglycerol (1-18:1, 2-18:1) acyltransferase, ER membrane (r_3010), EC 2.3.1.158
   diglyceride (1-18:1, 2-18:1) + phosphatidylcholine (1-18:0, 2-18:1) → triglyceride (1-18:1, 2-18:1, 3-18:1) + 1-acylglycerophosphocholine (18:0)  (endoplasmic reticulum membrane)
   Genes: LRO1 [A0A1G4M916_LACFM]

291. PC (1-18:1, 2-18:1) diacylglycerol (1-18:1, 2-18:1) acyltransferase, ER membrane (r_3011), EC 2.3.1.158
   diglyceride (1-18:1, 2-18:1) + phosphatidylcholine (1-18:1, 2-18:1) → triglyceride (1-18:1, 2-18:1, 3-18:1) + 1-acylglycerophosphocholine (18:1)  (endoplasmic reticulum membrane)
   Genes: LRO1 [A0A1G4M916_LACFM]

292. PC (1-18:1, 2-18:1) diacylglycerol (1-16:0, 2-16:1) acyltransferase, ER membrane (r_2955), EC 2.3.1.158
   diglyceride (1-16:0, 2-16:1) + phosphatidylcholine (1-18:1, 2-18:1) → triglyceride (1-16:0, 2-16:1, 3-18:1) + 1-acylglycerophosphocholine (18:1)  (endoplasmic reticulum membrane)
   Genes: LRO1 [A0A1G4M916_LACFM]

293. PC (1-18:1, 2-18:1) diacylglycerol (1-16:1, 2-16:1) acyltransferase, ER membrane (r_2963), EC 2.3.1.158
   diglyceride (1-16:1, 2-16:1) + phosphatidylcholine (1-18:1, 2-18:1) → triglyceride (1-16:1, 2-16:1, 3-18:1) + 1-acylglycerophosphocholine (18:1)  (endoplasmic reticulum membrane)
   Genes: LRO1 [A0A1G4M916_LACFM]

294. PC (1-18:1, 2-18:1) diacylglycerol (1-18:0, 2-16:1) acyltransferase, ER membrane (r_2971), EC 2.3.1.158
   diglyceride (1-18:0, 2-16:1) + phosphatidylcholine (1-18:1, 2-18:1) → triglyceride (1-18:0, 2-16:1, 3-18:1) + 1-acylglycerophosphocholine (18:1)  (endoplasmic reticulum membrane)
   Genes: LRO1 [A0A1G4M916_LACFM]

295. PC (1-18:1, 2-18:1) diacylglycerol (1-18:1, 2-16:1) acyltransferase, ER membrane (r_2979), EC 2.3.1.158
   diglyceride (1-18:1, 2-16:1) + phosphatidylcholine (1-18:1, 2-18:1) → triglyceride (1-18:1, 2-16:1, 3-18:1) + 1-acylglycerophosphocholine (18:1)  (endoplasmic reticulum membrane)
   Genes: LRO1 [A0A1G4M916_LACFM]

296. PC (1-18:1, 2-18:1) diacylglycerol (1-16:0, 2-18:1) acyltransferase, ER membrane (r_2987), EC 2.3.1.158
   diglyceride (1-16:0, 2-18:1) + phosphatidylcholine (1-18:1, 2-18:1) → triglyceride (1-16:0, 2-18:1, 3-18:1) + 1-acylglycerophosphocholine (18:1)  (endoplasmic reticulum membrane)
   Genes: LRO1 [A0A1G4M916_LACFM]

297. PC (1-18:1, 2-18:1) diacylglycerol (1-16:1, 2-18:1) acyltransferase, ER membrane (r_2995), EC 2.3.1.158
   diglyceride (1-16:1, 2-18:1) + phosphatidylcholine (1-18:1, 2-18:1) → triglyceride (1-16:1, 2-18:1, 3-18:1) + 1-acylglycerophosphocholine (18:1)  (endoplasmic reticulum membrane)
   Genes: LRO1 [A0A1G4M916_LACFM]

298. PC (1-18:1, 2-18:1) diacylglycerol (1-18:0, 2-18:1) acyltransferase, ER membrane (r_3003), EC 2.3.1.158
   diglyceride (1-18:0, 2-18:1) + phosphatidylcholine (1-18:1, 2-18:1) → triglyceride (1-18:0, 2-18:1, 3-18:1) + 1-acylglycerophosphocholine (18:1)  (endoplasmic reticulum membrane)
   Genes: LRO1 [A0A1G4M916_LACFM]

299. PC (1-18:0, 2-18:1) diacylglycerol (1-16:1, 2-16:1) acyltransferase, ER membrane (r_2962), EC 2.3.1.158
   diglyceride (1-16:1, 2-16:1) + phosphatidylcholine (1-18:0, 2-18:1) → triglyceride (1-16:1, 2-16:1, 3-18:1) + 1-acylglycerophosphocholine (18:0)  (endoplasmic reticulum membrane)
   Genes: LRO1 [A0A1G4M916_LACFM]

300. PC (1-18:0, 2-18:1) diacylglycerol (1-18:0, 2-16:1) acyltransferase, ER membrane (r_2970), EC 2.3.1.158
   diglyceride (1-18:0, 2-16:1) + phosphatidylcholine (1-18:0, 2-18:1) → triglyceride (1-18:0, 2-16:1, 3-18:1) + 1-acylglycerophosphocholine (18:0)  (endoplasmic reticulum membrane)
   Genes: LRO1 [A0A1G4M916_LACFM]

301. PC (1-18:0, 2-18:1) diacylglycerol (1-18:1, 2-16:1) acyltransferase, ER membrane (r_2978), EC 2.3.1.158
   diglyceride (1-18:1, 2-16:1) + phosphatidylcholine (1-18:0, 2-18:1) → triglyceride (1-18:1, 2-16:1, 3-18:1) + 1-acylglycerophosphocholine (18:0)  (endoplasmic reticulum membrane)
   Genes: LRO1 [A0A1G4M916_LACFM]

302. PC (1-18:0, 2-18:1) diacylglycerol (1-16:0, 2-18:1) acyltransferase, ER membrane (r_2986), EC 2.3.1.158
   diglyceride (1-16:0, 2-18:1) + phosphatidylcholine (1-18:0, 2-18:1) → triglyceride (1-16:0, 2-18:1, 3-18:1) + 1-acylglycerophosphocholine (18:0)  (endoplasmic reticulum membrane)
   Genes: LRO1 [A0A1G4M916_LACFM]

303. PC (1-18:0, 2-18:1) diacylglycerol (1-16:1, 2-18:1) acyltransferase, ER membrane (r_2994), EC 2.3.1.158
   diglyceride (1-16:1, 2-18:1) + phosphatidylcholine (1-18:0, 2-18:1) → triglyceride (1-16:1, 2-18:1, 3-18:1) + 1-acylglycerophosphocholine (18:0)  (endoplasmic reticulum membrane)
   Genes: LRO1 [A0A1G4M916_LACFM]

304. PC (1-18:0, 2-18:1) diacylglycerol (1-18:0, 2-18:1) acyltransferase, ER membrane (r_3002), EC 2.3.1.158
   diglyceride (1-18:0, 2-18:1) + phosphatidylcholine (1-18:0, 2-18:1) → triglyceride (1-18:0, 2-18:1, 3-18:1) + 1-acylglycerophosphocholine (18:0)  (endoplasmic reticulum membrane)
   Genes: LRO1 [A0A1G4M916_LACFM]

305. 1-acyl-sn-glycerol-3-phosphate acyltransferase (1-16:0, 2-18:1), ER membrane (arm) (arm_r_2333)
   oleoyl-CoA + 1-acyl-sn-glycerol 3-phosphate (16:0) → pmet_r_2333  (endoplasmic reticulum membrane)
   Genes: SLC1 [A0A1G4MD39_LACFM] or ALE1 [A0A1G4MA38_LACFM]

306. 1-acyl-sn-glycerol-3-phosphate acyltransferase (1-16:0, 2-18:1), ER membrane (No1) (r_2333No1)
   pmet_r_2333 [endoplasmic reticulum membrane] + 0.0037037 prot_A0A1G4MD39 [cytoplasm] → CoA [endoplasmic reticulum membrane] + phosphatidate (1-16:0, 2-18:1) [endoplasmic reticulum membrane]
   Genes: SLC1 [A0A1G4MD39_LACFM]

307. PA phosphatase (1-16:0, 2-18:1), ER membrane (r_2345), EC 3.1.3.4
   H2O + phosphatidate (1-16:0, 2-18:1) → phosphate + diglyceride (1-16:0, 2-18:1)  (endoplasmic reticulum membrane)
   Genes: PAH1 [A0A1G4MDL3_LACFM]

308. 1-acyl-sn-glycerol-3-phosphate acyltransferase (1-16:0, 2-18:1), ER membrane (No2) (r_2333No2)
   pmet_r_2333 [endoplasmic reticulum membrane] + 0.0037037 prot_A0A1G4MA38 [cytoplasm] → CoA [endoplasmic reticulum membrane] + phosphatidate (1-16:0, 2-18:1) [endoplasmic reticulum membrane]
   Genes: ALE1 [A0A1G4MA38_LACFM]

309. glycerol-3-phosphate acyltransferase (16:1), ER membrane (r_2309), EC 2.3.1.15, 2.3.1.42
   palmitoleoyl-CoA(4-) + glycerol 3-phosphate → CoA + 1-acyl-sn-glycerol 3-phosphate (16:1)  (endoplasmic reticulum membrane)
   Genes: SCT1 [A0A1G4MAX2_LACFM] or GPT2 [YKR067W]

310. 1-acyl-sn-glycerol-3-phosphate acyltransferase (1-16:1, 2-16:1), ER membrane (r_2334), EC 2.3.1.23, 2.3.1.51
   palmitoleoyl-CoA(4-) + 1-acyl-sn-glycerol 3-phosphate (16:1) → CoA + phosphatidate (1-16:1, 2-16:1)  (endoplasmic reticulum membrane)
   Genes: ALE1 [A0A1G4MA38_LACFM]

311. PA phosphatase (1-16:1, 2-16:1), ER membrane (r_2346), EC 3.1.3.4
   H2O + phosphatidate (1-16:1, 2-16:1) → phosphate + diglyceride (1-16:1, 2-16:1)  (endoplasmic reticulum membrane)
   Genes: PAH1 [A0A1G4MDL3_LACFM]

312. 1-acyl-sn-glycerol-3-phosphate acyltransferase (1-16:1, 2-18:1), ER membrane (arm) (arm_r_2335)
   oleoyl-CoA + 1-acyl-sn-glycerol 3-phosphate (16:1) → pmet_r_2335  (endoplasmic reticulum membrane)
   Genes: SLC1 [A0A1G4MD39_LACFM] or ALE1 [A0A1G4MA38_LACFM]